Organism: Mus musculus (translated from human by orthology)
Evidence: text mining, prediction, high-throughput screens or automatic expansion of pathway diagrams; not curated as such by hand

Text-mined or predicted regulation:
- Transcription factors without a cited paper, each regulates transcription of [this gene product]: Bcl6, Tbx21 [ReMap, DoRothEA confidence D]; Cebpa, Ctcf, E2f4, Egr1, Esr1, Foxa1, Gata3, Hnf4a, Mitf, Stat1, Tal1, Tfap2c [PAZAR, DoRothEA confidence D]

Target: Plekhf2
Identifier: Q91WB4
Protein name: Pleckstrin homology domain-containing family F member 2